Cell wall organisation > pectin > rhamnogalacturonan II
Actinidia chinensis, MapMan bin assignment (PLAZA 5.0)

Identifier: 21.3.3
Parent bin: Cell wall organisation > pectin
Child terms with annotated genes: Cell wall organisation > pectin > rhamnogalacturonan II > biosynthesis (8)

Cell wall organisation > pectin > rhamnogalacturonan II > biosynthesis (8):
- Actinidia09679
- Actinidia34751
- Actinidia10086
- Actinidia07391
- Actinidia38939
- Actinidia01882
- Actinidia05634
- Actinidia12813
